Organism: Desulfoluna spongiiphila. Proteins placed by automatic annotation (unreviewed entries).

Sub-pathway: betaine aldehyde from choline (cytochrome c reductase route)
Step 1 of 1: choline dehydrogenase (EC 1.1.99.1). Genes: SAMN05216233_1045 (A0A1G5D652)
  choline + A = betaine aldehyde + AH2 [RHEA:17433]

Pathway: betaine biosynthesis via choline pathway (amine and polyamine biosynthesis) in Desulfoluna spongiiphila.
